Pathway: Glycerolipid metabolism - Hymenobacter sedentarius
KEGG pathway hyg00561
Organism: Hymenobacter sedentarius (Prokaryotes > Bacteria > Bacteroidota > Hymenobacter)
Genes are placed on KEGG's reference pathway by orthology. The organism may not use every step.
Class: Metabolism > Lipid metabolism

Reactions:
  sn-Glycerol 3-phosphate => 1-Acyl-sn-glycerol 3-phosphate. sn-Glycerol 3-phosphate + Acyl-CoA <=> 1-Acyl-sn-glycerol 3-phosphate + CoA (R00851, EC 2.3.1.15). Catalysed by glycerol-3-phosphate O-acyltransferase / dihydroxyacetone phosphate acyltransferase: AUC43_03500.
  Acyl phosphate + sn-Glycerol 3-phosphate => 1-Acyl-sn-glycerol 3-phosphate. Acyl phosphate + sn-Glycerol 3-phosphate <=> 1-Acyl-sn-glycerol 3-phosphate + Orthophosphate (R12241, EC 2.3.1.275). Catalysed by acyl phosphate:glycerol-3-phosphate acyltransferase: AUC43_01870.
  1,2-Diacyl-sn-glycerol => Phosphatidate. ATP + 1,2-Diacyl-sn-glycerol <=> ADP + Phosphatidate (R02240, EC 2.7.1.107). Catalysed by diacylglycerol kinase (ATP): AUC43_18280.
  Digalactosyl-diacylglycerol => 1,2-Diacyl-3-beta-D-galactosyl-sn-glycerol. Digalactosyl-diacylglycerol + H2O <=> 1,2-Diacyl-3-beta-D-galactosyl-sn-glycerol + D-Galactose (R04470, EC 3.2.1.22). Catalysed by alpha-galactosidase: AUC43_05535.
  D-Glyceraldehyde <=> D-Glycerate. D-Glyceraldehyde + NAD+ + H2O <=> D-Glycerate + NADH + H+ (R01752, EC 1.2.1.3). Catalysed by aldehyde dehydrogenase (NAD+): AUC43_08560.
  D-Glycerate => 2-Phospho-D-glycerate. D-Glycerate + ATP <=> 2-Phospho-D-glycerate + ADP (R08572, EC 2.7.1.165). Catalysed by glycerate 2-kinase: AUC43_06945.
  Glycerol <=> D-Glyceraldehyde. Glycerol + NADP+ <=> D-Glyceraldehyde + NADPH + H+ (R01041, EC 1.1.1.2). Catalysed by alcohol dehydrogenase (NADP+): AUC43_01265.
  Acyl-[acyl-carrier protein] => Acyl phosphate. Acyl-[acyl-carrier protein] + Orthophosphate <=> Acyl phosphate + Acyl-carrier protein (R12240, EC 2.3.1.274). Catalysed by phosphate acyltransferase: AUC43_13440.
